Organism: Vanilla planifolia
Source: MapMan bin assignment (PLAZA 5.0)

Genes assigned to this bin (5):
HPP92_001435, HPP92_001437, HPP92_003581, HPP92_003744, HPP92_003762

MapMan bin: Protein biosynthesis > organelle machinery > translation termination > peptide chain release factor (PrfB)
Identifier: 17.7.5.2
Parent bin: Protein biosynthesis > organelle machinery > translation termination
